A KEGG organism pathway
Organism: Stylophora pistillata (Smooth Cauliflower Coral) (Eukaryotes > Animals > other Eumetazoa > Cnidarians)
The steps and any description are KEGG's general ones. This genome's genes are matched to them by orthology.

Genes
- 111332353: V-type proton ATPase 116 kDa subunit a-like isoform X1 [K02154]
- 111333729: V-type proton ATPase 116 kDa subunit a-like isoform X1 [K02154]
- 111336259: V-type proton ATPase subunit d 1-like [K02146]
- 111341430: V-type proton ATPase subunit H-like [K02144]
- 111328001: V-type proton ATPase subunit S1-like [K03662]
- 111324156: V-type proton ATPase 16 kDa proteolipid subunit [K02155]
- 111323094: V-type proton ATPase 21 kDa proteolipid subunit-like [K03661]
- 111345733: LOW QUALITY PROTEIN: dmX-like protein 2 [K24155]
- 111340260: WD repeat-containing protein 7-like isoform X1 [K24738]
- 111340232: cathepsin B-like cysteine proteinase 4 [K01363; EC 3.4.22.1]
- 111333695: cathepsin B-like [K01363; EC 3.4.22.1]
- 111344749: dipeptidyl peptidase 1-like [K01275; EC 3.4.14.1]
- 111344752: dipeptidyl peptidase 1-like [K01275; EC 3.4.14.1]
- 111322973: lysosomal aspartic protease-like [K01379; EC 3.4.23.5]
- 111337055: cathepsin L-like [K01373; EC 3.4.22.41]
- 111336919: cathepsin L1-like [K01365; EC 3.4.22.15]
- 111336926: cathepsin L1-like [K01365; EC 3.4.22.15]
- 111322212: cathepsin L-like isoform X1 [K01365; EC 3.4.22.15]
- 111344129: cathepsin L-like [K01365; EC 3.4.22.15]
- 111329960: cathepsin Z-like [K08568; EC 3.4.18.1]
- 111342829: legumain-like [K01369; EC 3.4.22.34]
- 111338468: tripeptidyl-peptidase 1-like [K01279; EC 3.4.14.9]
- 111336425: beta-galactosidase-like [K12309; EC 3.2.1.23]
- 111336128: lysosomal alpha-glucosidase-like [K12316; EC 3.2.1.20]
- 111325349: glucosylceramidase-like [K01201; EC 3.2.1.45]
- 111325383: glucosylceramidase-like [K01201; EC 3.2.1.45]
- 111321885: alpha-L-iduronidase-like [K01217; EC 3.2.1.76]
- 111321754: uncharacterized protein LOC111321754 [K01204; EC 3.2.1.49]
- 111340747: LOW QUALITY PROTEIN: alpha-N-acetylgalactosaminidase-like [K01204; EC 3.2.1.49]
- 111340767: alpha-N-acetylgalactosaminidase-like [K01204; EC 3.2.1.49]
- 111339083: beta-glucuronidase-like [K01195; EC 3.2.1.31]
- 111339084: beta-glucuronidase-like isoform X1 [K01195; EC 3.2.1.31]
- 111345370: beta-glucuronidase-like [K01195; EC 3.2.1.31]
- 111345779: uncharacterized protein LOC111345779 [K01206; EC 3.2.1.51]
- 111324731: alpha-L-fucosidase-like [K01206; EC 3.2.1.51]
- 111323937: LOW QUALITY PROTEIN: alpha-L-fucosidase 1-like [K01206; EC 3.2.1.51]
- 111336383: uncharacterized protein LOC111336383 [K12373; EC 3.2.1.52]
- 111336384: uncharacterized protein LOC111336384 [K12373; EC 3.2.1.52]
- 111336390: uncharacterized protein LOC111336390 [K12373; EC 3.2.1.52]
- 111336392: uncharacterized protein LOC111336392 isoform X1 [K12373; EC 3.2.1.52]
- 111331719: beta-hexosaminidase subunit beta-like [K12373; EC 3.2.1.52]
- 111331721: beta-hexosaminidase subunit beta-like [K12373; EC 3.2.1.52]
- 111335655: beta-hexosaminidase 1-like [K12373; EC 3.2.1.52]
- 111343887: beta-mannosidase-like isoform X1 [K01192; EC 3.2.1.25]
- 111329016: lysosomal alpha-mannosidase-like isoform X1 [K12311; EC 3.2.1.24]
- 111322339: sialidase-1-like [K01186; EC 3.2.1.18]
- 111329380: uncharacterized protein LOC111329380 [K01197; EC 3.2.1.35]
- 111326369: hyaluronidase-1-like [K01197; EC 3.2.1.35]
- 111318943: hyaluronidase-1-like [K01197; EC 3.2.1.35]
- 111333997: arylsulfatase B-like isoform X1 [K01135; EC 3.1.6.12]
- 111321416: arylsulfatase B-like isoform X1 [K01135; EC 3.1.6.12]
- 111342241: arylsulfatase J-like [K01135; EC 3.1.6.12]
- 111320759: arylsulfatase B-like [K01135; EC 3.1.6.12]
- 111338690: arylsulfatase B-like [K01135; EC 3.1.6.12]
- 111331497: arylsulfatase B-like [K01135; EC 3.1.6.12]
- 111322000: arylsulfatase B-like [K01135; EC 3.1.6.12]
- 111342786: arylsulfatase B-like [K01135; EC 3.1.6.12]
- 111322101: arylsulfatase B-like [K01135; EC 3.1.6.12]
- 111333830: arylsulfatase B-like [K01135; EC 3.1.6.12]
- 111325693: N-acetylgalactosamine-6-sulfatase-like [K01132; EC 3.1.6.4]
- 111338464: N-acetylglucosamine-6-sulfatase-like isoform X1 [K01137; EC 3.1.6.14]
- 111326384: iduronate 2-sulfatase-like isoform X1 [K01136; EC 3.1.6.13]
- 111338001: N-sulphoglucosamine sulphohydrolase-like [K01565; EC 3.10.1.1]
- 111327167: N-sulphoglucosamine sulphohydrolase-like isoform X1 [K01565; EC 3.10.1.1]
- 111321971: lipase member K-like [K01052; EC 3.1.1.13]
- 111340872: gastric triacylglycerol lipase-like [K01052; EC 3.1.1.13]
- 111323811: lysosomal acid lipase/cholesteryl ester hydrolase-like [K01052; EC 3.1.1.13]
- 111323812: lipase member K-like [K01052; EC 3.1.1.13]
- 111340194: lysosomal acid lipase/cholesteryl ester hydrolase-like [K01052; EC 3.1.1.13]
- 111327798: group XV phospholipase A2-like isoform X1 [K06129; EC 3.1.1.5]
- 111335819: group XV phospholipase A2-like [K06129; EC 3.1.1.5]
- 111322022: prostatic acid phosphatase-like [K14410; EC 3.1.3.2]
- 111338614: testicular acid phosphatase homolog [K14410; EC 3.1.3.2]
- 111339961: tartrate-resistant acid phosphatase type 5-like [K14379; EC 3.1.3.2]
- 111321260: tartrate-resistant acid phosphatase type 5-like [K14379; EC 3.1.3.2]
- 111341376: tartrate-resistant acid phosphatase type 5-like isoform X1 [K14379; EC 3.1.3.2]
- 111324559: sphingomyelin phosphodiesterase-like [K12350; EC 3.1.4.12]
- 111334444: acid ceramidase-like [K12348; EC 3.5.1.23]
- 111334445: acid ceramidase-like [K12348; EC 3.5.1.23]
- 111326091: N(4)-(Beta-N-acetylglucosaminyl)-L-asparaginase- like [K01444; EC 3.5.1.26]
- 111339694: uncharacterized protein LOC111339694 isoform X1 [K01444; EC 3.5.1.26]
- 111342381: prosaposin-like isoform X1 [K12382]
- 111337315: ganglioside GM2 activator-like [K12383]
- 111325151: lysosomal thioesterase PPT2-A-like [K01074; EC 3.1.2.22]
- 111327696: palmitoyl-protein thioesterase 1-like [K01074; EC 3.1.2.22]
- 111331091: lysosome-associated membrane glycoprotein 1-like [K06528]
- 111331102: lysosome-associated membrane glycoprotein 1-like isoform X1 [K06528]
- 111334404: CD63 antigen-like [K06497]
- 111321825: lysosome membrane protein 2-like [K12384]
- 111337343: lysosome membrane protein 2-like [K12384]
- 111337350: lysosome membrane protein 2-like [K12384]
- 111346112: lysosome membrane protein 2-like [K12384]
- 111342143: Niemann-Pick C1 protein-like [K12385]
- 111341522: patched domain-containing protein 3-like [K12385]
- 111323087: Niemann-Pick C1-like protein 1 [K12385]
- 111327323: ecdysteroid-regulated 16 kDa protein-like [K13443]
- 111329767: epididymal secretory protein E1-like [K13443]
- 111337547: cystinosin homolog [K12386]
- 111337838: cystinosin-like [K12386]
- 111324817: sialin-like [K12301]
- 111334390: sialin-like [K12301]
- 111326100: lysosomal-associated transmembrane protein 4A-like [K12387]
- 111327852: ATP-binding cassette sub-family A member 2-like [K05642]
- 111321135: ATP-binding cassette sub-family B member 9-like [K05656]
- 111323866: sialomucin core protein 24-like [K06546]
- 111319244: ectonucleoside triphosphate diphosphohydrolase 4-like [K12305; EC 3.6.1.6]
- 111327728: ectonucleoside triphosphate diphosphohydrolase 4-like [K12305; EC 3.6.1.6]
- 111324592: sortilin-like [K12388]
- 111321741: protein btn-1-like [K12389]
- 111342293: protein BTN1-like [K12389]
- 111335813: protein btn1-like [K12389]
- 111344190: battenin-like [K12389]
- 111342302: protein BTN1-like [K12389]
- 111346963: protein BTN1-like [K12389]
- 111345000: battenin-like [K12389]
- 111322922: protein BTN1-like [K12389]
- 111322924: protein BTN1-like [K12389]
- 111335635: battenin-like [K12389]
- 111321963: protein BTN1-like [K12389]
- 111331488: protein BTN1-like [K12389]
- 111333564: protein BTN1-like [K12389]
- 111322920: protein BTN1-like [K12389]
- 111322937: protein BTN1-like [K12389]
- 111339323: uncharacterized protein LOC111339323 [K12307]
- 111324491: uncharacterized protein LOC111324491 [K12307]
- 111332767: heparan-alpha-glucosaminide N-acetyltransferase-like [K10532; EC 2.3.1.78]
- 111332777: heparan-alpha-glucosaminide N-acetyltransferase-like isoform X1 [K10532; EC 2.3.1.78]
- 111337648: sulfatase-modifying factor 1-like isoform X1 [K13444; EC 1.8.3.7]
- 111319225: N-acetylglucosamine-1-phosphotransferase subunits alpha/beta-like [K08239; EC 2.7.8.17]
- 111337779: N-acetylglucosamine-1-phosphotransferase subunit gamma-like isoform X1 [K10087]
- 111321003: N-acetylglucosamine-1-phosphodiester alpha-N-acetylglucosaminidase-like [K01125; EC 3.1.4.45]
- 111329920: cation-independent mannose-6-phosphate receptor-like [K06564]
- 111329930: cation-independent mannose-6-phosphate receptor-like [K06564]
- 111345505: cation-dependent mannose-6-phosphate receptor-like [K10089]
- 111342637: cation-dependent mannose-6-phosphate receptor-like [K10089]
- 111332967: uncharacterized protein LOC111332967 [K10089]
- 111330049: clathrin light chain B-like [K04644]
- 111338753: clathrin heavy chain 1-like [K04646]
- 111341730: AP-1 complex subunit gamma-1-like isoform X1 [K12391]
- 111322097: AP-1 complex subunit beta-1-like [K12392]
- 111335418: AP-1 complex subunit mu-1-like [K12393]
- 111330486: AP-1 complex subunit sigma-2-like isoform X1 [K12394]
- 111336685: AP-3 complex subunit delta-1-like [K12396]
- 111324908: AP-3 complex subunit beta-2-like [K12397]
- 111323623: AP-3 complex subunit mu-1-like [K12398]
- 111324663: AP-3 complex subunit sigma-1-like [K12399]
- 111333680: AP-4 complex subunit epsilon-like [K12400]
- 111335820: AP-4 complex subunit beta-1-like [K12401]
- 111344125: AP-4 complex subunit mu-like [K12402]
- 111339039: AP-4 complex subunit sigma-1-like [K12403]
- 111343184: ADP-ribosylation factor-binding protein GGA2-like [K12404]
- 111330218: lipopolysaccharide-induced tumor necrosis factor-alpha factor homolog [K19363]
- 111323454: lipopolysaccharide-induced tumor necrosis factor-alpha factor homolog [K19363]
- 111325786: lipopolysaccharide-induced tumor necrosis factor-alpha factor homolog [K19363]
- 111333493: lipopolysaccharide-induced tumor necrosis factor-alpha factor homolog [K19363]
- 111322139: lipopolysaccharide-induced tumor necrosis factor-alpha factor homolog [K19363]
- 111336780: lipopolysaccharide-induced tumor necrosis factor-alpha factor homolog [K19363]

Compounds on the reference map, across all species
ATP; ADP; D-Mannose; D-Mannose 6-phosphate

The pathway described above: Lysosome - Stylophora pistillata (Smooth Cauliflower Coral)
KEGG pathway spis04142
Class: Cellular Processes > Transport and catabolism

Lysosomes are membrane-delimited organelles in animal cells serving as the cell's main digestive compartment to which all sorts of macromolecules are delivered for degradation. They contain more than 40 hydrolases in an acidic environment (pH of about 5). After synthesis in the ER, lysosomal enzymes are decorated with mannose-6-phosphate residues, which are recognized by mannose-6-phosphate receptors in the trans-Golgi network. They are packaged into clathrin-coated vesicles and are transported to late endosomes. Substances for digestion are acquired by the lysosomes via a series of processes including endocytosis, phagocytosis, and autophagy.

Related pathways
- Other glycan degradation; Glycosaminoglycan degradation; SNARE interactions in vesicular transport; Autophagy - animal; Endocytosis
